L-arginine biosynthesis in Allostigmatella erecta

Class: Amino-acid biosynthesis. Proteins placed by automatic annotation (unreviewed entries).

Sub-pathway: N(2)-acetyl-L-ornithine from L-glutamate
Step 2 of 4: acetylglutamate kinase (EC 2.7.2.8). Genes: argB (SAMN05443639_104276, A0A1I0H1L2)
  N-acetyl-L-glutamate + ATP = N-acetyl-L-glutamyl 5-phosphate + ADP [RHEA:14629]
Step 3 of 4: N-acetyl-gamma-glutamyl-phosphate reductase (EC 1.2.1.38). Genes: argC (SAMN05443639_103588, A0A1I0FXV5), argC (SAMN05443639_104275, A0A1I0H1M3)
  N-acetyl-L-glutamate 5-semialdehyde + phosphate + NADP(+) = N-acetyl-L-glutamyl 5-phosphate + NADPH + H(+) [RHEA:21588]
Step 4 of 4: acetylornithine transaminase (EC 2.6.1.11). Genes: argD (SAMN05443639_11757, A0A1I0L1N5)
  N(2)-acetyl-L-ornithine + 2-oxoglutarate = N-acetyl-L-glutamate 5-semialdehyde + L-glutamate [RHEA:18049]

Sub-pathway: carbamoyl phosphate from bicarbonate
Step 1 of 1: carbamoyl-phosphate synthase (glutamine-hydrolyzing) (EC 6.3.5.5). Genes: carA (SAMN05443639_101737, A0A1I0AM64)
  hydrogencarbonate + L-glutamine + 2 ATP + H2O = carbamoyl phosphate + L-glutamate + 2 ADP + phosphate + 2 H(+) [RHEA:18633]
  L-glutamine + H2O = L-glutamate + NH4(+) [RHEA:15889]
Step 1 of 1: carbamoyl-phosphate synthase (glutamine-hydrolyzing) (EC 6.3.5.5); carbamoyl-phosphate synthase (ammonia) (EC 6.3.4.16). Genes: carB (SAMN05443639_101853, A0A1I0AYE2)
  hydrogencarbonate + L-glutamine + 2 ATP + H2O = carbamoyl phosphate + L-glutamate + 2 ADP + phosphate + 2 H(+) [RHEA:18633]
  hydrogencarbonate + NH4(+) + 2 ATP = carbamoyl phosphate + 2 ADP + phosphate + 2 H(+) [RHEA:18029]

Sub-pathway: L-arginine from L-ornithine and carbamoyl phosphate
Step 3 of 3: argininosuccinate lyase (EC 4.3.2.1). Genes: SAMN05443639_103585 (A0A1I0FVK9)
  2-(N(omega)-L-arginino)succinate = fumarate + L-arginine [RHEA:24020]

Not placed at a step:
Member: N-succinylornithine carbamoyltransferase (EC 2.1.3.11). Genes: argF' (SAMN05443639_103582, A0A1I0FXW0)
  N(2)-succinyl-L-ornithine + carbamoyl phosphate = N(2)-succinyl-L-citrulline + phosphate + H(+) [RHEA:25884]
Other members. Genes: argR (SAMN05443639_103581, A0A1I0FVQ7), SAMN05443639_103586 (A0A1I0FVW5), SAMN05443639_10418 (A0A1I0GIX6)
